Pathway: Vitamin B6 metabolism - Methylotenera versatilis
KEGG pathway meh00750
Organism: Methylotenera versatilis (Prokaryotes > Bacteria > Betaproteobacteria > Methylotenera)
Genes are placed on KEGG's reference pathway by orthology. The organism may not use every step.
Class: Metabolism > Metabolism of cofactors and vitamins

Pyridoxal phosphate biosynthesis, erythrose-4P => pyridoxal-P (module M00124, partly present):
1. D-Erythrose 4-phosphate <=> 4-Phospho-D-erythronate. Reaction R01825. No gene is listed for this step.
2. 4-Phospho-D-erythronate <=> 2-Oxo-3-hydroxy-4-phosphobutanoate. Reaction R04210. No gene is listed for this step.
3. 2-Oxo-3-hydroxy-4-phosphobutanoate <=> O-Phospho-4-hydroxy-L-threonine. O-Phospho-4-hydroxy-L-threonine + 2-Oxoglutarate <=> 2-Oxo-3-hydroxy-4-phosphobutanoate + L-Glutamate (R05085, EC 2.6.1.52). Catalysed by phosphoserine aminotransferase: M301_1187.
4. O-Phospho-4-hydroxy-L-threonine => 2-Amino-3-oxo-4-phosphonooxybutyrate. O-Phospho-4-hydroxy-L-threonine + NAD+ <=> 2-Amino-3-oxo-4-phosphonooxybutyrate + NADH + H+ (R05681, EC 1.1.1.262). Catalysed by 4-hydroxythreonine-4-phosphate dehydrogenase: M301_0593.
5. 2-Amino-3-oxo-4-phosphonooxybutyrate => 3-Amino-2-oxopropyl phosphate. 2-Amino-3-oxo-4-phosphonooxybutyrate <=> 3-Amino-2-oxopropyl phosphate + CO2 (R07406, EC 1.1.1.262). Catalysed by 4-hydroxythreonine-4-phosphate dehydrogenase: M301_0593.
6. 3-Amino-2-oxopropyl phosphate => Pyridoxine phosphate. 3-Amino-2-oxopropyl phosphate + 1-Deoxy-D-xylulose 5-phosphate <=> Pyridoxine phosphate + Orthophosphate + 2 H2O (R05838, EC 2.6.99.2). Catalysed by pyridoxine 5-phosphate synthase: M301_1941.
7. Pyridoxine phosphate => Pyridoxal phosphate. Reaction R00278. No gene is listed for this step.

Further reactions:
O-Phospho-4-hydroxy-L-threonine => 4-Hydroxy-L-threonine. O-Phospho-4-hydroxy-L-threonine + H2O <=> 4-Hydroxy-L-threonine + Orthophosphate (R05086, EC 4.2.3.1). Catalysed by threonine synthase: M301_1101.
